# Selenocompound metabolism - Borreliella mayonii
KEGG pathway bmay00450
Organism: Borreliella mayonii (Prokaryotes > Bacteria > Spirochaetota > Borreliella)
The steps and any description are KEGG's general ones. This genome's genes are matched to them by orthology.
Class: Metabolism > Metabolism of other amino acids

[Reactions]
- L-Selenocysteine => L-Alanine + Hydrogen selenide. L-Selenocysteine + Reduced acceptor <=> Hydrogen selenide + L-Alanine + Acceptor (R03599, EC 4.4.1.16). Catalysed by cysteine desulfurase / selenocysteine lyase: A7X70_00415.
- L-Selenomethionine => Selenomethionyl-tRNA(Met). ATP + L-Selenomethionine + tRNA(Met) <=> AMP + Diphosphate + Selenomethionyl-tRNA(Met) (R04773, EC 6.1.1.10). Catalysed by methionyl-tRNA synthetase: A7X70_02930.
- Selenite => Hydrogen selenide. Hydrogen selenide + 3 NADP+ + 3 H2O <=> Selenite + 3 NADPH + 5 H+ (R03596, EC 1.8.1.9). Catalysed by thioredoxin reductase (NADPH): A7X70_02575.
- Methylselenic acid => Methaneselenol. 2 NADPH + 2 H+ + Methylselenic acid <=> 2 NADP+ + 2 H2O + Methaneselenol (R09372, EC 1.8.1.9). Catalysed by thioredoxin reductase (NADPH): A7X70_02575.
